Pathway: Polyketide sugar unit biosynthesis - Zunongwangia profunda
KEGG pathway zpr00523
Organism: Zunongwangia profunda (Prokaryotes > Bacteria > Bacteroidota > Zunongwangia)
Projected from a reference pathway through KEGG orthologs, so not all of it need apply to this organism.
Class: Metabolism > Metabolism of terpenoids and polyketides

[dTDP-L-Rha biosynthesis, Glc-1P => dTDP-L-Rha (module M00793, complete in this genome)]
1. D-Glucose 1-phosphate => dTDP-glucose. dTTP + D-Glucose 1-phosphate <=> Diphosphate + dTDP-glucose (R02328, EC 2.7.7.24). Catalysed by glucose-1-phosphate thymidylyltransferase: ZPR_2100, ZPR_0070.
2. dTDP-glucose => dTDP-4-oxo-6-deoxy-D-glucose. dTDP-glucose <=> dTDP-4-oxo-6-deoxy-D-glucose + H2O (R06513, EC 4.2.1.46). Catalysed by dTDP-glucose 4,6-dehydratase: ZPR_2099, ZPR_0043.
3. dTDP-4-oxo-6-deoxy-D-glucose <=> dTDP-4-dehydro-beta-L-rhamnose (R06514, EC 5.1.3.13). Catalysed by dTDP-4-dehydrorhamnose 3,5-epimerase: ZPR_2101.
4. dTDP-4-dehydro-beta-L-rhamnose => dTDP-L-rhamnose. dTDP-L-rhamnose + NADP+ <=> dTDP-4-dehydro-beta-L-rhamnose + NADPH + H+ (R02777, EC 1.1.1.133). Catalysed by dTDP-4-dehydrorhamnose reductase: ZPR_2102.

[Modules complete in this genome]
* dTDP-L-Rha biosynthesis, Glc-1P => dTDP-L-Rha (M00793)
